EMBL GEMs Microbacterium paludicola CC3: Lysine metabolism
Organism: Microbacterium paludicola CC3
6 reactions and 5 genes.
The model file names no subsystems; reactions are grouped by the subsystem or pathway that their identifiers have in BiGG, VMH, KEGG or MetaCyc, so a group may be only a fragment of its pathway.

reaction | equation | compartment | EC | gene rule | PMID
Lysine oxygenase | L-Lysine + O2 => CO2 + H+ + H2O + 5-Aminopentanamide | cytosol | 1.13.12.2 | - | -
APENTAMAH | H2O + 5-Aminopentanamide => 5-Aminopentanoate + Ammonia | cytosol | 3.5.1.30 | WP_071918225.1 | -
5-aminopentanoate:2-oxoglutarate aminotransferase | 2-Oxoglutarate + 5-Aminopentanoate <=> L-Glutamate + 5-Oxopentanoate | cytosol | 2.6.1.48 | - | -
Glutarate-semialdehyde:NAD+ oxidoreductase | H2O + Nicotinamide adenine dinucleotide + 5-Oxopentanoate => 2 H+ + Nicotinamide adenine dinucleotide - reduced + Glutarate | cytosol | 1.2.1.20 | WP_023951622.1 or WP_023952062.1 or WP_023952064.1 | -
Glutaryl-CoA synthetase | ATP + Coenzyme A + Glutarate => ADP + Phosphate + Glutaryl-CoA | cytosol | 6.2.1.6 | - | -
Glutaryl-CoA dehydrogenase (citosol) | Flavin adenine dinucleotide oxidized + H+ + Glutaryl-CoA => Crotonoyl-CoA + CO2 + Flavin adenine dinucleotide reduced | cytosol | 1.3.99.7 | WP_064955115.1 | -